Organism: Methylotuvimicrobium alcaliphilum 20Z, genome GCF_000968535.2 (Gammaproteobacteria); 12 of 12 orthologous groups of one pathway present.

- ArgA, N-acetylglutamate synthase (COG1246; EC 2.3.1.1): MEALZ_RS08785 (WP_014148273.1, 445 aa)
- ArgJ, Glutamate N-acetyltransferase (ornithine transacetylase) (COG1364; EC 2.3.1.1;EC 2.3.1.35): MEALZ_RS02265 (WP_014146969.1, 404 aa)
- ArgB, N-acetylglutamate kinase (COG0548; EC 2.7.2.8): MEALZ_RS00695 (WP_014146652.1, 303 aa), MEALZ_RS08785 (WP_014148273.1, 445 aa)
- ArgC, N-acetyl-gamma-glutamylphosphate reductase (COG0002; EC 1.2.1.38): MEALZ_RS02690 (WP_014147056.1, 344 aa)
- ArgD, Acetylornithine aminotransferase (COG0160; EC 2.6.1.11): MEALZ_RS15860 (WP_014149672.1, 443 aa), MEALZ_RS19535 (WP_014150382.1, 425 aa)
- ArgD, Acetylornithine aminotransferase (COG4992; EC 2.6.1.11;EC 2.6.1.17): MEALZ_RS06500 (WP_014147818.1, 468 aa), MEALZ_RS08805 (WP_014148277.1, 397 aa), MEALZ_RS15150 (WP_014149527.1, 463 aa)
- ArgE, Acetylornithine deacetylase (COG0624; EC 3.5.1.16): MEALZ_RS06120 (WP_046061406.1, 375 aa)
- CarA, Carbamoylphosphate synthase small subunit (COG0505; EC 6.3.5.5): MEALZ_RS08835 (WP_014148283.1, 377 aa)
- CarB, Carbamoylphosphate synthase large subunit (COG0458; EC 6.3.5.5): MEALZ_RS03595 (WP_206742863.1, 310 aa), MEALZ_RS08840 (WP_014148284.1, 1075 aa)
- ArgF, Ornithine carbamoyltransferase (COG0078; EC 2.1.3.3): MEALZ_RS08800 (WP_014148276.1, 300 aa)
- ArgG, Argininosuccinate synthase (COG0137; EC 6.3.4.5): MEALZ_RS12905 (WP_014149087.1, 403 aa)
- ArgH, Argininosuccinate lyase (COG0165; EC 4.3.2.1): MEALZ_RS15035 (WP_046061623.1, 465 aa)

Pathway or system: Arginine biosynthesis.
